Nucleotide interconversion in Cutibacterium acnes PA 15 2 L1
Subsystem of AGORA2 Cutibacterium acnes PA 15 2 L1, a genome-scale metabolic model of Cutibacterium acnes PA 15 2 L1, version 2.01. It holds 53 reactions and 23 genes.

- 2,3-cyclic UMP(1-) + Water -> 3-UMP(2-) + proton in the cytosol. 2,3-Cyclic UMP 3-nucleotidohydrolase (EC 3.1.4.16), encoded by Cutibacterium_acnes_PA_15_2_L1__.RAST.CDS.1956.
- 2,3-Cyclic CMP + Water -> 3-cmp + proton in the cytosol. 2,3-Cyclic CMP 3-nucleotidohydrolase (EC 3.1.4.16), encoded by Cutibacterium_acnes_PA_15_2_L1__.RAST.CDS.1956.
- 2,3-Cyclic AMP + Water -> 3-AMP(2-) + proton in the cytosol. 2,3-Cyclic AMP 3-nucleotidohydrolase (EC 3.1.4.16), encoded by Cutibacterium_acnes_PA_15_2_L1__.RAST.CDS.1956.
- 2,3-Cyclic GMP + Water -> 3-GMP + proton in the cytosol. 2,3-Cyclic GMP 3-nucleotidohydrolase (EC 3.1.4.16), encoded by Cutibacterium_acnes_PA_15_2_L1__.RAST.CDS.1956.
- AMP + ATP <-> 2 ADP in the cytosol. Adenylate Kinase (EC 2.7.4.3), encoded by Cutibacterium_acnes_PA_15_2_L1__.RAST.CDS.1919.
- AMP + triphosphate(5-) <-> ADP + Diphosphate in the cytosol. adenylate kinase (Inorganic triphosphate) (EC 2.7.4.3), encoded by Cutibacterium_acnes_PA_15_2_L1__.RAST.CDS.1919.
- ATP -> 3,5-cyclic AMP(1-) + Diphosphate in the cytosol. Adenylate Cyclase (EC 4.6.1.1), encoded by Cutibacterium_acnes_PA_15_2_L1__.RAST.CDS.239 or Cutibacterium_acnes_PA_15_2_L1__.RAST.CDS.239.
- ADPribose + Water -> AMP + 2 proton + alpha-D-Ribose 5-phosphate in the cytosol. ADPribose Diphosphatase (EC 3.6.1.13), encoded by Cutibacterium_acnes_PA_15_2_L1__.RAST.CDS.1478.
- L-aspartate + GTP + IMP -> N6-(1,2-Dicarboxyethyl)-AMP + GDP + 2 proton + hydrogenphosphate in the cytosol. Adenylosuccinate Synthase (EC 6.3.4.4), encoded by Cutibacterium_acnes_PA_15_2_L1__.RAST.CDS.2087.
- Water + adenosine 3,5-bismonophosphate(4-) -> AMP + hydrogenphosphate in the cytosol. 3, 5-Bisphosphate Nucleotidase (EC 3.1.3.7, 3.1.3.97), no gene assigned.
- ATP + CMP <-> ADP + CDP in the cytosol. Cytidylate Kinase (CMP) (EC 2.7.4.14, 2.7.4.25), encoded by Cutibacterium_acnes_PA_15_2_L1__.RAST.CDS.1280.
- ATP + CDP <-> ADP + CTP in the cytosol. Nucleoside-Diphosphate Kinase (ATP:CDP) (EC 2.7.4.6), encoded by Cutibacterium_acnes_PA_15_2_L1__.RAST.CDS.896.
- CTP + Reduced thioredoxin -> dCTP + Water + Oxidized thioredoxin in the cytosol. ribonucleoside-triphosphate reductase (CTP) (EC 1.17.4.2), encoded by Cutibacterium_acnes_PA_15_2_L1__.RAST.CDS.2228.
- ATP + dCDP <-> ADP + dCTP in the cytosol. Nucleoside-Diphosphate Kinase (ATP:dCDP) (EC 2.7.4.6), encoded by Cutibacterium_acnes_PA_15_2_L1__.RAST.CDS.896.
- CDP + Reduced thioredoxin -> dCDP + Water + Oxidized thioredoxin in the cytosol. Ribonucleoside-Diphosphate Reductase (CDP) (EC 1.17.4.1), encoded by Cutibacterium_acnes_PA_15_2_L1__.RAST.CDS.2208 or Cutibacterium_acnes_PA_15_2_L1__.RAST.CDS.2207.
- ATP + dCMP <-> ADP + dCDP in the cytosol. Cytidylate Kinase (dCMP) (EC 2.7.4.13, 2.7.4.14, 2.7.4.25), encoded by Cutibacterium_acnes_PA_15_2_L1__.RAST.CDS.1280.
- ATP + dGMP <-> ADP + dGDP in the cytosol. Deoxyguanylate Kinase (dGMP:ATP) (EC 2.7.4.12, 2.7.4.13, 2.7.4.8), encoded by Cutibacterium_acnes_PA_15_2_L1__.RAST.CDS.1261.
- ATP + dGDP <-> ADP + dGTP in the cytosol. Nucleoside-Diphosphate Kinase (ATP:dGDP) (EC 2.7.4.6), encoded by Cutibacterium_acnes_PA_15_2_L1__.RAST.CDS.896.
- ATP + Deoxyuridine -> ADP + dUMP + proton in the cytosol. Deoxyuridine Kinase (ATP:Deoxyuridine) (EC 2.7.1.145, 2.7.1.21), encoded by Cutibacterium_acnes_PA_15_2_L1__.RAST.CDS.1116.
- dUMP + 5,10-Methylenetetrahydrofolate -> 7,8-Dihydrofolate + dTMP in the cytosol. Thymidylate Synthase (EC 2.1.1.45), encoded by Cutibacterium_acnes_PA_15_2_L1__.RAST.CDS.1750.
- ATP + dTMP -> ADP + dTDP in the cytosol. DTMP Kinase (EC 2.7.4.12, 2.7.4.13, 2.7.4.9), encoded by Cutibacterium_acnes_PA_15_2_L1__.RAST.CDS.302.
- ATP + dTDP <-> ADP + dTTP in the cytosol. Nucleoside-Diphosphate Kinase (ATP:dTDP) (EC 2.7.4.6), encoded by Cutibacterium_acnes_PA_15_2_L1__.RAST.CDS.896.
- Deoxyuridine + hydrogenphosphate <-> 2-Deoxy-D-ribose 1-phosphate + uracil in the cytosol. Deoxyuridine Phosphorylase (EC 2.4.2.1, 2.4.2.2, 2.4.2.3, 2.4.2.4), encoded by Cutibacterium_acnes_PA_15_2_L1__.RAST.CDS.1803.
- ATP + GMP <-> ADP + GDP in the cytosol. Guanylate Kinase (GMP:ATP) (EC 2.7.4.8), encoded by Cutibacterium_acnes_PA_15_2_L1__.RAST.CDS.1261.
- Water + IMP + Nicotinamide adenine dinucleotide -> proton + Nicotinamide adenine dinucleotide - reduced + Xanthosine 5-phosphate in the cytosol. IMP Dehydrogenase (EC 1.1.1.205), encoded by Cutibacterium_acnes_PA_15_2_L1__.RAST.CDS.1854 or Cutibacterium_acnes_PA_15_2_L1__.RAST.CDS.786.
- Water + Xanthosine 5-phosphate -> hydrogenphosphate + xanthosine in the cytosol. 5-Nucleotidase (XMP) (EC 3.1.3.5), encoded by Cutibacterium_acnes_PA_15_2_L1__.RAST.CDS.2178 or Cutibacterium_acnes_PA_15_2_L1__.RAST.CDS.2177 or Cutibacterium_acnes_PA_15_2_L1__.RAST.CDS.2179.
- hydrogenphosphate + xanthosine <-> alpha-D-Ribose 1-phosphate + Xanthine in the cytosol. Purine-Nucleoside Phosphorylase (Xanthosine) (EC 2.4.2.-, 2.4.2.1), encoded by Cutibacterium_acnes_PA_15_2_L1__.RAST.CDS.1803.
- Adenosine + hydrogenphosphate <-> Adenine + alpha-D-Ribose 1-phosphate in the cytosol. Purine-Nucleoside Phosphorylase (Adenosine) (EC 2.4.2.1), encoded by Cutibacterium_acnes_PA_15_2_L1__.RAST.CDS.1803.
- Water + xanthosine -> D-ribose + Xanthine in the cytosol. Xanthosine hydrolase (EC 3.2.2.8), encoded by Cutibacterium_acnes_PA_15_2_L1__.RAST.CDS.2155.
- Water + Inosine -> Hypoxanthine + D-ribose in the cytosol. Inosine hydrolase (EC 3.2.2.8), encoded by Cutibacterium_acnes_PA_15_2_L1__.RAST.CDS.2155.
- ATP + GDP <-> ADP + GTP in the cytosol. Nucleoside-Diphosphate Kinase (ATP:GDP) (EC 2.7.4.6), encoded by Cutibacterium_acnes_PA_15_2_L1__.RAST.CDS.896.
- ATP + UDP <-> ADP + UTP in the cytosol. Nucleoside-Diphosphate Kinase (ATP:UDP) (EC 2.7.4.6), encoded by Cutibacterium_acnes_PA_15_2_L1__.RAST.CDS.896.
- ATP + Ammonium + UTP -> ADP + CTP + 2 proton + hydrogenphosphate in the cytosol. CTP Synthase (NH3) (EC 6.3.4.2), encoded by Cutibacterium_acnes_PA_15_2_L1__.RAST.CDS.1479.
- Reduced thioredoxin + UTP -> dUTP + Water + Oxidized thioredoxin in the cytosol. ribonucleoside-triphosphate reductase (UTP) (EC 1.17.4.2), encoded by Cutibacterium_acnes_PA_15_2_L1__.RAST.CDS.2228.
- ATP + dUDP <-> ADP + dUTP in the cytosol. Nucleoside-Diphosphate Kinase (ATP:dUDP) (EC 2.7.4.6), encoded by Cutibacterium_acnes_PA_15_2_L1__.RAST.CDS.896.
- dAMP(2-) + Water -> 2-deoxyadenosine + hydrogenphosphate in the cytosol. 5-Nucleotidase (dAMP) (EC 3.1.3.5, 3.1.3.89), encoded by Cutibacterium_acnes_PA_15_2_L1__.RAST.CDS.2178 or Cutibacterium_acnes_PA_15_2_L1__.RAST.CDS.2177 or Cutibacterium_acnes_PA_15_2_L1__.RAST.CDS.2179.
- 2-deoxyadenosine + Water + proton -> Deoxyinosine + Ammonium in the cytosol. Deoxyadenosine Deaminase (EC 3.5.4.4), encoded by Cutibacterium_acnes_PA_15_2_L1__.RAST.CDS.2375.
- AMP + Water -> Adenosine + hydrogenphosphate in the cytosol. 5-Nucleotidase (AMP) (EC 3.1.3.5), encoded by Cutibacterium_acnes_PA_15_2_L1__.RAST.CDS.2177 or Cutibacterium_acnes_PA_15_2_L1__.RAST.CDS.2178 or Cutibacterium_acnes_PA_15_2_L1__.RAST.CDS.2179.
- dGMP + Water -> Deoxyguanosine + hydrogenphosphate in the cytosol. 5-Nucleotidase (dGMP) (EC 3.1.3.5, 3.1.3.89), encoded by Cutibacterium_acnes_PA_15_2_L1__.RAST.CDS.2179 or Cutibacterium_acnes_PA_15_2_L1__.RAST.CDS.2177 or Cutibacterium_acnes_PA_15_2_L1__.RAST.CDS.2178.
- GMP + Water -> Guanosine + hydrogenphosphate in the cytosol. 5-Nucleotidase (GMP) (EC 3.1.3.5), encoded by Cutibacterium_acnes_PA_15_2_L1__.RAST.CDS.2179 or Cutibacterium_acnes_PA_15_2_L1__.RAST.CDS.2178 or Cutibacterium_acnes_PA_15_2_L1__.RAST.CDS.2177.
- Guanosine + Water -> Guanine + D-ribose in the cytosol. Guanosine ribohydrolase (EC 3.2.2.1), encoded by Cutibacterium_acnes_PA_15_2_L1__.RAST.CDS.2155.
- ADP + Reduced thioredoxin -> dADP + Water + Oxidized thioredoxin in the cytosol. Ribonucleoside-Diphosphate Reductase (ADP) (EC 1.17.4.1), encoded by Cutibacterium_acnes_PA_15_2_L1__.RAST.CDS.2208 or Cutibacterium_acnes_PA_15_2_L1__.RAST.CDS.2207.
- dATP + GMP <-> dADP + GDP in the cytosol. guanylate kinase (GMPdATP) (EC 2.7.4.8), encoded by Cutibacterium_acnes_PA_15_2_L1__.RAST.CDS.1261.
- ATP + dADP <-> ADP + dATP in the cytosol. Nucleoside-Diphosphate Kinase (ATP:dADP) (EC 2.7.4.6), encoded by Cutibacterium_acnes_PA_15_2_L1__.RAST.CDS.896.
- ATP + dAMP(2-) <-> ADP + dADP in the cytosol. ATP:AMP Phosphotransferase Ec:2.7.4.11, encoded by Cutibacterium_acnes_PA_15_2_L1__.RAST.CDS.1919.
- GDP + Reduced thioredoxin -> dGDP + Water + Oxidized thioredoxin in the cytosol. Ribonucleoside-Diphosphate Reductase (GDP) (EC 1.17.4.1), encoded by Cutibacterium_acnes_PA_15_2_L1__.RAST.CDS.2208 or Cutibacterium_acnes_PA_15_2_L1__.RAST.CDS.2207.
- Reduced thioredoxin + UDP -> dUDP + Water + Oxidized thioredoxin in the cytosol. Ribonucleoside-Diphosphate Reductase (UDP) (EC 1.17.4.1), encoded by Cutibacterium_acnes_PA_15_2_L1__.RAST.CDS.2208 or Cutibacterium_acnes_PA_15_2_L1__.RAST.CDS.2207.
- ATP + Reduced thioredoxin -> dATP + Water + Oxidized thioredoxin in the cytosol. ribonucleoside-triphosphate reductase (ATP) (EC 1.17.4.2), encoded by Cutibacterium_acnes_PA_15_2_L1__.RAST.CDS.2228.
- GTP + Reduced thioredoxin -> dGTP + Water + Oxidized thioredoxin in the cytosol. ribonucleoside-triphosphate reductase (GTP) (EC 1.17.4.2), encoded by Cutibacterium_acnes_PA_15_2_L1__.RAST.CDS.2228.
- ATP + Thymidine -> ADP + dTMP + proton in the cytosol. Thymidine Kinase (ATP:Thymidine) (EC 2.7.1.145, 2.7.1.21), encoded by Cutibacterium_acnes_PA_15_2_L1__.RAST.CDS.1116.
- ATP + UMP <-> ADP + UDP in the cytosol. UMP Kinase (EC 2.7.4.14, 2.7.4.22, 2.7.4.4), no gene assigned.
- Cytidine + ITP(3-) -> CMP + proton + IDP(3-) in the cytosol. ITPcytidine 5-phosphotransferase (EC 2.7.4.14), encoded by Cutibacterium_acnes_PA_15_2_L1__.RAST.CDS.1280.
- ATP + IDP(3-) <-> ADP + ITP(3-) in the cytosol. Nucleoside-Diphosphate Kinase (ATP:IDP) (EC 2.7.4.6), encoded by Cutibacterium_acnes_PA_15_2_L1__.RAST.CDS.896.